Organism: Thiobacillus denitrificans ATCC 25259. Proteins placed by automatic annotation (unreviewed entries).

Member: methylenetetrahydrofolate reductase (NADH) (EC 1.5.1.54); methylenetetrahydrofolate reductase [NAD(P)H] (EC 1.5.1.20). Genes: Tbd_2517 (Q3SFY6)
  (6S)-5-methyl-5,6,7,8-tetrahydrofolate + NAD(+) = (6R)-5,10-methylene-5,6,7,8-tetrahydrofolate + NADH + H(+) [RHEA:19821]

Pathway: tetrahydrofolate interconversion (one-carbon metabolism) in Thiobacillus denitrificans ATCC 25259.
